Glycine and Serine Metabolism in Nocardia cyriacigeorgica GUH 2
Subsystem of EMBL GEMs Nocardia cyriacigeorgica GUH 2, a genome-scale metabolic model of Nocardia cyriacigeorgica GUH 2. It holds 9 reactions and 9 genes.
The model file names no subsystems; reactions are grouped by the subsystem or pathway that their identifiers have in BiGG, VMH, KEGG or MetaCyc, so a group may be only a fragment of its pathway.

1. D-serine dehydrogenase
   Nicotinamide adenine dinucleotide phosphate + D-Serine ⇌ 2-Aminomalonate semialdehyde + H+ + Nicotinamide adenine dinucleotide phosphate - reduced  (cytosol)
   Genes: WP_014353192.1

2. L-serine dehydrogenase, EC 1.1.1.276
   Nicotinamide adenine dinucleotide phosphate + L-Serine ⇌ 2-Aminomalonate semialdehyde + H+ + Nicotinamide adenine dinucleotide phosphate - reduced  (cytosol)
   Genes: WP_014353192.1

3. Glycerate kinase, EC 2.7.1.31
   ATP + (R)-Glycerate → D-Glycerate 2-phosphate + ADP + H+  (cytosol)
   Genes: WP_014353565.1

4. Phosphoglycerate dehydrogenase, EC 1.1.1.95
   3-Phospho-D-glycerate + Nicotinamide adenine dinucleotide → 3-Phosphohydroxypyruvate + H+ + Nicotinamide adenine dinucleotide - reduced  (cytosol)
   Genes: WP_014352154.1

5. Phosphoserine transaminase, EC 2.6.1.52
   3-Phosphohydroxypyruvate + L-Glutamate → 2-Oxoglutarate + O-Phospho-L-serine  (cytosol)
   Genes: WP_014348952.1

6. Phosphoserine phosphatase (L-serine), EC 3.1.3.3
   H2O + O-Phospho-L-serine → Phosphate + L-Serine  (cytosol)
   Genes: WP_014352269.1 or WP_048834439.1

7. Glycine hydroxymethyltransferase, reversible, EC 2.1.2.1
   L-Serine + 5,6,7,8-Tetrahydrofolate ⇌ Glycine + H2O + 5,10-Methylenetetrahydrofolate  (cytosol)
   Genes: WP_048833627.1

8. Glycine C-acetyltransferase, EC 2.3.1.37
   Acetyl-CoA + Glycine ⇌ L-2-Amino-3-oxobutanoate + Coenzyme A  (cytosol)
   Genes: WP_014351364.1

9. L-serine deaminase, EC 4.3.1.19
   L-Serine → Ammonium + Pyruvate  (cytosol)
   Genes: WP_014349577.1

Genes: WP_014353192.1, WP_048833627.1, WP_014351364.1, WP_014353565.1, WP_014352154.1, WP_014348952.1, WP_014352269.1, WP_048834439.1, WP_014349577.1